Linoleic acid metabolism - Moellerella wisconsensis
KEGG pathway mwi00591
Organism: Moellerella wisconsensis (Prokaryotes > Bacteria > Enterobacteria > Moellerella)
The steps and any description are KEGG's general ones. This genome's genes are matched to them by orthology.
Class: Metabolism > Lipid metabolism

[Reactions]
Phosphatidylcholine => Linoleate. Phosphatidylcholine + H2O <=> 1-Acyl-sn-glycero-3-phosphocholine + Linoleate (R07064, EC 3.1.1.4). Catalysed by phospholipase A1/A2: pldA (MNY66_14655).
Linoleate => (6Z,9Z,12Z)-Octadecatrienoic acid. Linoleate + 2 Reduced ferredoxin + Oxygen + 2 H+ <=> (6Z,9Z,12Z)-Octadecatrienoic acid + 2 Oxidized ferredoxin + 2 H2O (R07063, EC 1.14.19.46). Catalysed by sn-1 linoleoyl-lipid 6-desaturase: MNY66_10115.
